Carbohydrate-active enzymes of one genome, by CAZy family (locus or protein name [GenBank protein]).
Glycoside Hydrolases (GH) in 12 proteins; GlycosylTransferases (GT) in 33 proteins; Carbohydrate Esterases (CE) in 1 proteins; Carbohydrate-Binding Modules (CBM) in 3 proteins

GH3 (1): FYA63_07320 (NagZ) [QGE25830.1]
GH23 (2): FYA63_17700 [QGE27895.1]; FYA63_07610 [QGE25875.1]
GH23+CBM50+CBM50 (1): FYA63_03175 [QGE25190.1]
GH31 (1): FYA63_15060 [QGE27022.1]
GH102 (1): FYA63_01630 [QGE24925.1]
GH103 (2): FYA63_04935 [QGE25452.1]; FYA63_05115 (MltB) [QGE25484.1]
GH105 (1): FYA63_01310 [QGE24873.1]
GHnc (3): FYA63_15710 [QGE27118.1]; FYA63_09560 (MltG) [QGE26172.1]; FYA63_02020 [QGE24993.1]
GT2 (4): FYA63_13620 [QGE26798.1]; FYA63_03265 [QGE25202.1]; FYA63_10370 (fragment) [QGE27755.1]; FYA63_05440 [QGE25538.1]
GT4 (12): FYA63_05455 [QGE25541.1]; FYA63_18120 [QGE27525.1]; FYA63_14235 [QGE26901.1]; FYA63_10345 [QGE26299.1]; FYA63_01130 [QGE24848.1]; FYA63_00475 (fragment) [QGE24738.1]; FYA63_17775 [QGE27462.1]; FYA63_05445 [QGE25539.1]; FYA63_12780 [QGE26671.1]; FYA63_05430 [QGE25536.1]; FYA63_14250 [QGE26903.1]; FYA63_14230 [QGE26900.1]
GT9 (2): FYA63_05470 [QGE25544.1]; FYA63_17955 (WaaC) [QGE27496.1]
GT19 (1): FYA63_09690 (LpxB) [QGE26193.1]
GT28 (1): FYA63_03605 (MurG) [QGE25250.1]
GT30 (1): FYA63_17950 [QGE27495.1]
GT51 (4): FYA63_06505 [QGE25699.1]; FYA63_00400 [QGE24725.1]; FYA63_06195 (PbpC) [QGE25650.1]; FYA63_02705 (MtgA) [QGE25114.1]
GT104 (1): FYA63_15730 (EarP) [QGE27121.1]
GT107+GT107 (1): FYA63_15005 (fragment) [QGE27852.1]
GT119 (2): FYA63_01955 (RodA) [QGE24982.1]; FYA63_03600 (FtsW) [QGE25249.1]
GT121 (3): FYA63_17980 [QGE27501.1]; FYA63_13030 [QGE26713.1]; FYA63_11555 (fragment) [QGE26494.1]
GTnc (1): FYA63_11570 [QGE26495.1]
CE11 (1): FYA63_03635 [QGE25256.1]
CBM50 (2): FYA63_06815 [QGE25744.1]; FYA63_10710 [QGE27762.1]

The entry described above is Bordetella holmesii H336.